# RNA polymerase - Buteo buteo (common buzzard)
KEGG pathway bbut03020
Organism: Buteo buteo (common buzzard) (Eukaryotes > Animals > Birds > Accipitriformes)
Genes are placed on KEGG's reference pathway by orthology. The organism may not use every step.
Class: Genetic Information Processing > Transcription

## Genes
POLR1H (142026295): DNA-directed RNA polymerase I subunit RPA12 [K03000]
POLR2I (142026524): DNA-directed RNA polymerase II subunit RPB9 isoform X1 [K03017]
POLR3G (142026696): DNA-directed RNA polymerase III subunit RPC7 [K03024]
POLR1E (142027469): DNA-directed RNA polymerase I subunit RPA49 [K03005]
POLR2K (142029212): DNA-directed RNA polymerases I, II, and III subunit RPABC4 isoform X1 [K03009]
POLR3A (142030121): DNA-directed RNA polymerase III subunit RPC1 isoform X1 [K03018; EC 2.7.7.6]
POLR2B (142032088): DNA-directed RNA polymerase II subunit RPB2 isoform X1 [K03010; EC 2.7.7.6]
POLR2J (142033008): DNA-directed RNA polymerase II subunit RPB11-a [K03008]
CRCP (142033042): DNA-directed RNA polymerase III subunit RPC9 isoform X1 [K25304]
POLR2H (142033315): DNA-directed RNA polymerases I, II, and III subunit RPABC3 [K03016]
POLR2D (142033370): DNA-directed RNA polymerase II subunit RPB4 [K03012]
POLR2E (142035576): DNA-directed RNA polymerases I, II, and III subunit RPABC1 [K03013]
POLR3GL (142036310): DNA-directed RNA polymerase III subunit RPC7-like [K03024]
POLR2C (142036864): DNA-directed RNA polymerase II subunit RPB3 [K03011]
POLR3C (142036960): DNA-directed RNA polymerase III subunit RPC3 isoform X1 [K03023]
POLR3D (142037642): DNA-directed RNA polymerase III subunit RPC4 [K03026]
POLR2A (142037770): DNA-directed RNA polymerase II subunit RPB1 isoform X1 [K03006; EC 2.7.7.6]
POLR1B (142037811): DNA-directed RNA polymerase I subunit RPA2 isoform X1 [K03002; EC 2.7.7.6]
POLR3F (142037829): DNA-directed RNA polymerase III subunit RPC6 [K03025]
POLR1C (142038042): DNA-directed RNA polymerases I and III subunit RPAC1 isoform X1 [K03027]
POLR2L (142040247): DNA-directed RNA polymerases I, II, and III subunit RPABC5 [K03007]
POLR1F (142041493): DNA-directed RNA polymerase I subunit RPA43 [K03004]
POLR3H (142041837): DNA-directed RNA polymerase III subunit RPC8 isoform X1 [K03022]
POLR2F (142042055): DNA-directed RNA polymerases I, II, and III subunit RPABC2 [K03014]
POLR3B (142042262): DNA-directed RNA polymerase III subunit RPC2 isoform X1 [K03021; EC 2.7.7.6]
POLR1A (142042678): DNA-directed RNA polymerase I subunit RPA1 [K02999; EC 2.7.7.6]
142043213: DNA-directed RNA polymerases I and III subunit RPAC2 [K03020]
POLR3E (142045127): DNA-directed RNA polymerase III subunit RPC5 [K14721]
POLR2G (142045577): DNA-directed RNA polymerase II subunit RPB7 isoform X1 [K03015]
POLR3K (142045680): DNA-directed RNA polymerase III subunit RPC10 [K03019]
